A KEGG organism pathway
Organism: Acetohalobium arabaticum (Prokaryotes > Bacteria > Clostridia > Acetohalobium)
Derived from the reference map by orthology, which does not show that the pathway is active here.

[Reactions]
  Ammonia => L-Glutamine. ATP + L-Glutamate + Ammonia <=> ADP + Orthophosphate + L-Glutamine (R00253, EC 6.3.1.2). Catalysed by glutamine synthetase: Acear_1831, Acear_2250.
  L-Glutamate <=> Ammonia. L-Glutamate + NADP+ + H2O <=> 2-Oxoglutarate + Ammonia + NADPH + H+ (R00248, EC 1.4.1.13, 1.4.1.4). Catalysed by glutamate dehydrogenase (NADP+): Acear_0061; glutamate synthase (NADPH) small chain: Acear_0063.
  L-Glutamine => L-Glutamate. 2 L-Glutamate + NADP+ <=> L-Glutamine + 2-Oxoglutarate + NADPH + H+ (R00114, EC 1.4.1.13). Catalysed by glutamate synthase (NADPH) small chain: Acear_0063.
  Hydroxylamine => Ammonia. Ammonia + NAD+ + H2O <=> Hydroxylamine + NADH + H+ (R00143, EC 1.7.99.1). Catalysed by hydroxylamine reductase: Acear_0874.

[Compounds on the reference map, across all species]
Oxygen; CO2; Ammonia; L-Glutamate; Formate; L-Glutamine; Nitrite; Carbamoyl phosphate; Hydroxylamine; Nitrate; HCO3-; Formamide; Nitric oxide; Nitrogen; Nitrile; Nitrous oxide; Cyanate; Carbamate; Hydrazine; Nitroalkane

This pathway is Nitrogen metabolism - Acetohalobium arabaticum.
KEGG pathway aar00910
Class: Metabolism > Energy metabolism

The biological process of the nitrogen cycle is a complex interplay among different microorganisms catalyzing different reactions, where nitrogen is found in various oxidation states ranging from +5 in nitrate to -3 in ammonia. The core nitrogen cycle involves four reduction pathways and two oxidation pathways. Nitrogen fixation is the process of reducing atmospheric molecular nitrogen to ammonia, a biologically useful reduced form incorporated into amino acids and other vital compounds. The ability of fixing atmospheric nitrogen by the nitrogenase enzyme complex is present in restricted prokaryotes (diazotrophs). The other reduction pathways are assimilatory nitrate reduction and dissimilatory nitrate reduction both for conversion to ammonia, and denitrification. Denitrification is a respiration in which nitrate or nitrite is reduced as a terminal electron acceptor under low oxygen or anoxic conditions, producing gaseous nitrogen compounds (N2, NO and N2O) to the atmosphere. The two oxidation pathways are nitrification and anaerobic ammonium oxidation (anammox). Nitrification is the oxidation of ammonia (NH3) with oxygen into nitrite followed by the oxidation of nitrite into nitrate. The first step is performed by ammonia-oxidizing microorganisms (e.g., Nitrosomonas and Nitrosococcus) and the second step by nitrite-oxidizing microorganisms (e.g., Nitrobacter). Anammox is a biochemical process of oxidizing ammonium (NH4+) into dinitrogen gas (N2) using nitrite as an electron acceptor. It occurs in the anammoxosome, a membrane bound compartment inside the cytoplasm, of anammox bacteria (e.g., Planctomycetes).

[Related pathways]
  Arginine biosynthesis; Alanine, aspartate and glutamate metabolism; Cyanoamino acid metabolism; Glyoxylate and dicarboxylate metabolism; Methane metabolism; Other carbon fixation pathways
